Organism: Ricinus communis
Source: PlantRegMap
Method: promoter motif matches that lie in conserved elements or pass the FunTFBS conservation filter

Targets with a functional binding site (FunTFBS) (7):
29813.t000087, 28152.t000039, 30183.t000019, 30115.t000016, 30170.t000771, 29842.t000151, 29904.t000020

Targets with a motif in a conserved element (68):
28014.t000006, 28108.t000008, 28226.t000045, 28629.t000013, 28842.t000052, 29092.t000012, 29269.t000012, 29602.t000005, 29634.t000090, 29651.t000016, 29657.t000003, 29676.t000087, 29682.t000033, 29688.t000010, 29693.t000087, 29729.t000068, 29738.t000050, 29739.t000040, 29751.t000073, 29778.t000001, 29785.t000010, 29794.t000054, 29801.t000131, 29804.t000027, 29806.t000026,
29825.t000016, 29826.t000032, 29838.t000088, 29842.t000137, 29848.t000237, 29872.t000030, 29904.t000081, 29904.t000111, 29908.t000119, 29908.t000311, 29912.t000118, 29950.t000004, 29974.t000002, 29983.t000016, 29983.t000079, 29983.t000140, 29999.t000001, 30005.t000051, 30054.t000032, 30068.t000081, 30073.t000039, 30076.t000240, 30078.t000001, 30078.t000139, 30099.t000034,
30111.t000043, 30128.t000362, 30131.t000236, 30136.t000018, 30138.t000033, 30138.t000205, 30146.t000079, 30147.t000116, 30149.t000002, 30169.t000089, 30170.t000103, 30170.t000482, 30170.t000554, 30170.t000784, 30178.t000004, 30178.t000015, 30190.t000370, 30204.t000032

Regulon: 29729.t000096 targets
